Organism: Sorghum bicolor
Source: SorghumBicolorCyc table of 20230103 (computationally predicted pathway/genome database)

Reaction steps:
1. UDP-α-D-glucuronate + wogonin => UDP + wogonin 7-O-β-D-glucuronate + H+ (EC 2.4.1.253)
   no enzyme is linked to this step in the database
   follows step 2
2. wogonin 7-O-β-D-glucuronate + H2O => wogonin + D-glucopyranuronate (EC 3.2.1.167)
   no enzyme is linked to this step in the database
3. wogonin + UDP-α-D-glucose => wogonin 7-O-β-D-glucoside + UDP + H+ (EC 2.4.1)
   enzyme: wogonin 7-O-glucosyltransferase, encoded by Sobic.009G187200

Genes (1): Sobic.009G187200

This is the pathway wogonin metabolism

Identifier: PWY-7213
Pathway class: Flavone Biosynthesis
Evidence in the reference record: computational

Summary (from the reference record of this pathway):
Scutellaria baicalensis (Baikal skullcap), a species of the Lamiacea family, belongs to the 50 most important medicinal herbs used in traditional Chinese medicine. Especially the roots of this plant are rich on flavones which are characteristic tracer compounds in Scutellaria plants. The flavone aglycones and glucuronide baicalin, baicalein (see baicalein metabolism), wogonin 7-O-β-D-glucuronate and wogonin are the most extensively studied flavones from Scutellaria and have shown interesting pharmacological properties [PMID 20708926]. Wogonin has been shown its antitumor properties by inducing apoptosis in malignant cells [PMID 23371323], inhibits the hydrogen peroxide induced vascular permeability which may have therapeutic potential for treating breast cancer [PMID 23246481], showed neuro-protective properties in human neural stem cells [PMID 23063682] and has been successfully tested as agent against ocular diseases [PMID 22928823]. The metabolism of wogonin comprises 7-O-glucurosylation [PMID 10724177], deglucuronidation, [PMID 8593473], [PMID 10858442] and 7-O-glucosylation [PMID 10872235] reactions. In contrary to baicalein the 8-methylated flavone wogonin is not an accepted substrate for cell wall peroxidases and therefore not involved in the detoxification of hydrogen peroxide (see baicalein degradation (hydrogen peroxide detoxification)).
